Organism: Planotetraspora silvatica. Proteins placed by automatic annotation (unreviewed entries).

Sub-pathway: NH(3) and pyruvate from L-alanine
Step 1 of 1: alanine dehydrogenase (EC 1.4.1.1). Genes: ald (Psi02_74620, A0A8J3UTK6), Psi02_04070 (A0A8J3XPI1)
  L-alanine + NAD(+) + H2O = pyruvate + NH4(+) + NADH + H(+) [RHEA:18405]

Pathway: L-alanine degradation via dehydrogenase pathway (amino-acid degradation) in Planotetraspora silvatica.
